Myo-inositol biosynthesis in Aspergillus heteromorphus CBS 117.55

Class: Polyol metabolism. Proteins placed by automatic annotation (unreviewed entries).

Sub-pathway: myo-inositol from D-glucose 6-phosphate
Step 1 of 2: inositol-3-phosphate synthase (EC 5.5.1.4). Genes: BO70DRAFT_364148 (A0A317VPU9), BO70DRAFT_369456 (A0A317WN24)
  D-glucose 6-phosphate = 1D-myo-inositol 3-phosphate [RHEA:10716]
Step 2 of 2: inositol-phosphate phosphatase (EC 3.1.3.25). Genes: BO70DRAFT_288204 (A0A317WK31)
  a myo-inositol phosphate + H2O = myo-inositol + phosphate [RHEA:24056]
